EMBL GEMs Nocardia uniformis NBRC 13702: Cofactor and Prosthetic Group Biosynthesis
Organism: Nocardia uniformis NBRC 13702
112 reactions and 119 genes.
The model file names no subsystems; reactions are grouped by the subsystem or pathway that their identifiers have in BiGG, VMH, KEGG or MetaCyc, so a group may be only a fragment of its pathway.

reaction | equation | compartment | EC | gene rule | PMID
ADCL: 4-aminobenzoate synthase | 4-amino-4-deoxychorismate -> 4-Aminobenzoate + H+ + Pyruvate | cytosol | 4.1.3.38 | WP_067519834.1 or WP_067521601.1 | -
DHPS2: Dihydropteroate synthase | 4-Aminobenzoate + 6-hydroxymethyl-dihydropterin pyrophosphate -> Dihydropteroate + Diphosphate | cytosol | 2.5.1.15 | WP_067517686.1 or WP_084520949.1 | -
DHFS: Dihydrofolate synthase | ATP + Dihydropteroate + L-Glutamate -> ADP + 7,8-Dihydrofolate + H+ + Phosphate | cytosol | 6.3.2.17 | WP_067523687.1 | -
DHFR: Dihydrofolate reductase | 7,8-Dihydrofolate + H+ + NADPH <-> NADP+ + 5,6,7,8-Tetrahydrofolate | cytosol | 1.5.1.3 | WP_067518335.1 | -
DXPS: 1-deoxy-D-xylulose 5-phosphate synthase | Glyceraldehyde 3-phosphate + H+ + Pyruvate -> CO2 + 1-deoxy-D-xylulose 5-phosphate | cytosol | 2.2.1.7 | WP_067524418.1 | -
DXPRIi: 1-deoxy-D-xylulose reductoisomerase | 1-deoxy-D-xylulose 5-phosphate + H+ + NADPH -> 2-C-methyl-D-erythritol 4-phosphate + NADP+ | cytosol | 1.1.1.267 | WP_067523966.1 | -
MEPCT: 2-C-methyl-D-erythritol 4-phosphate cytidylyltransferase | 2-C-methyl-D-erythritol 4-phosphate + CTP + H+ -> 4-(cytidine 5'-diphospho)-2-C-methyl-D-erythritol + Diphosphate | cytosol | 2.7.7.60 | WP_084520965.1 | -
CDPMEK: 4-(cytidine 5'-diphospho)-2-C-methyl-D-erythritol kinase | 4-(cytidine 5'-diphospho)-2-C-methyl-D-erythritol + ATP -> 2-phospho-4-(cytidine 5'-diphospho)-2-C-methyl-D-erythritol + ADP + H+ | cytosol | 2.7.1.148 | WP_067518396.1 | -
MECDPS: 2-C-methyl-D-erythritol 2,4-cyclodiphosphate synthase | 2-phospho-4-(cytidine 5'-diphospho)-2-C-methyl-D-erythritol -> 2-C-methyl-D-erythritol 2,4-cyclodiphosphate + CMP | cytosol | 4.6.1.12 | WP_067517440.1 | -
MECDPDH2: 2C-methyl-D-erythritol 2,4 cyclodiphosphate dehydratase | 2-C-methyl-D-erythritol 2,4-cyclodiphosphate + NADH -> 1-hydroxy-2-methyl-2-(E)-butenyl 4-diphosphate + H2O + NAD+ | cytosol | - | WP_067523959.1 or WP_067524514.1 | -
DMPPS: 1-hydroxy-2-methyl-2-(E)-butenyl 4-diphosphate reductase (dmpp) | H+ + 1-hydroxy-2-methyl-2-(E)-butenyl 4-diphosphate + NADH -> Dimethylallyl diphosphate + H2O + NAD+ | cytosol | 1.17.1.2 | WP_067517831.1 or WP_067529196.1 | -
DMATT: Dimethylallyltranstransferase | Dimethylallyl diphosphate + Isopentenyl diphosphate -> Geranyl diphosphate + Diphosphate | cytosol | 2.5.1.1 | WP_067519601.1 or WP_084521065.1 | -
GRTT: Geranyltranstransferase | Geranyl diphosphate + Isopentenyl diphosphate -> Farnesyl diphosphate + Diphosphate | cytosol | 2.5.1.10 | WP_067517864.1 or WP_084521065.1 | -
OCTDPS: Octaprenyl pyrophosphate synthase | Farnesyl diphosphate + 5 Isopentenyl diphosphate -> All-trans-Octaprenyl diphosphate + 5 Diphosphate | cytosol | 2.5.1.90 | WP_067528169.1 | -
DHNAOT: 1,4-dihydroxy-2-naphthoate octaprenyltransferase | 1,4-Dihydroxy-2-naphthoate + All-trans-Octaprenyl diphosphate -> 2-Demethylmenaquinone 8 + CO2 + H+ + Diphosphate | cytosol | - | WP_067528238.1 | -
AMMQT8_2: S-adenosylmethione:2-demethylmenaquinone methyltransferase | 2-Demethylmenaquinone 8 + S-Adenosyl-L-methionine -> S-Adenosyl-L-homocysteine + H+ + Menaquinone 8 | cytosol | - | WP_067516610.1 or WP_067526947.1 | -
HBZOPT: Hydroxybenzoate octaprenyltransferase | 4-Hydroxybenzoate + All-trans-Octaprenyl diphosphate -> 3-Octaprenyl-4-hydroxybenzoate + Diphosphate | cytosol | 2.5.1.39 | - | -
OPHBDC: Octaprenyl-hydroxybenzoate decarboxylase | 3-Octaprenyl-4-hydroxybenzoate + H+ -> 2-Octaprenylphenol + CO2 | cytosol | 4.1.1.98 | WP_067520963.1 or WP_067520966.1 | -
OPHHX: 2-Octaprenylphenol hydroxylase | 2-Octaprenylphenol + 0.5 O2 -> 2-Octaprenyl-6-hydroxyphenol | cytosol | - | WP_084521517.1 | -
IPDDI: Isopentenyl-diphosphate D-isomerase | Isopentenyl diphosphate <-> Dimethylallyl diphosphate | cytosol | 5.3.3.2 | WP_067526407.1 or WP_067528450.1 | -
IPDPS: 1-hydroxy-2-methyl-2-(E)-butenyl 4-diphosphate reductase (ipdp) | H+ + 1-hydroxy-2-methyl-2-(E)-butenyl 4-diphosphate + NADH -> H2O + Isopentenyl diphosphate + NAD+ | cytosol | 1.17.1.2 | WP_067517831.1 or WP_067529196.1 | -
PDX5PS: Pyridoxine 5'-phosphate synthase | 1-deoxy-D-xylulose 5-phosphate + NAD+ + O-Phospho-4-hydroxy-L-threonine -> CO2 + H+ + 2 H2O + NADH + Pyridoxine 5'-phosphate + Phosphate | cytosol | - | - | -
PDX5POi: Pyridoxine 5'-phosphate oxidase | O2 + Pyridoxine 5'-phosphate -> Hydrogen peroxide + Pyridoxal 5'-phosphate | cytosol | 1.4.3.5 | WP_067519707.1 | -
ALATA_D2: D-alanine transaminase | D-Alanine + Pyridoxal 5'-phosphate -> Pyridoxamine 5'-phosphate + Pyruvate | cytosol | - | - | -
HYPOE: Hypothetical enyme | H2O + Pyridoxamine 5'-phosphate -> Phosphate + Pyridoxamine | cytosol | 3.1.3.74 | WP_067529283.1 | -
PYAM5PO: Pyridoxamine 5'-phosphate oxidase | H2O + O2 + Pyridoxamine 5'-phosphate -> Hydrogen peroxide + Ammonium + Pyridoxal 5'-phosphate | cytosol | 1.4.3.5 | WP_067519707.1 | -
PYDXPP: Pyridoxal 5-phosphate phosphatase | H2O + Pyridoxal 5'-phosphate -> Phosphate + Pyridoxal | cytosol | 3.1.3.74 | WP_067516691.1 or WP_067529283.1 | -
PYDXK: Pyridoxal kinase | ATP + Pyridoxal -> ADP + H+ + Pyridoxal 5'-phosphate | cytosol | 2.7.1.35 | - | -
PDXPP: Pyridoxine 5-phosphate phosphatase | H2O + Pyridoxine 5'-phosphate -> Phosphate + Pyridoxine | cytosol | 3.1.3.74 | WP_067529283.1 | -
THZPSN: Thiazole phosphate synthesis | ATP + L-Cysteine + 1-deoxy-D-xylulose 5-phosphate + L-Tyrosine -> 4-Methyl-5-(2-phosphoethyl)-thiazole + L-Alanine + AMP + CO2 + H+ + H2O + Diphosphate + 4-Hydroxy-benzyl alcohol | cytosol | - | WP_067528883.1 or WP_067528895.1 | -
TMPPP: Thiamine-phosphate diphosphorylase | 2-Methyl-4-amino-5-hydroxymethylpyrimidine diphosphate + 4-Methyl-5-(2-phosphoethyl)-thiazole + H+ -> Diphosphate + Thiamin monophosphate | cytosol | 2.5.1.3 | WP_067528885.1 | -
TMPK: Thiamine-phosphate kinase | ATP + Thiamin monophosphate -> ADP + Thiamine diphosphate | cytosol | 2.7.4.16 | WP_067525071.1 | -
OXGDC2: 2-oxoglutarate decarboxylase | 2-Oxoglutarate + H+ + Thiamine diphosphate -> CO2 + Succinate semialdehyde-thiamin diphosphate anion | cytosol | 4.1.1.71 | WP_067528207.1 | -
SHCHCS2: 2-succinyl-6-hydroxy-2,4-cyclohexadiene 1-carboxylate synthase | Isochorismate + Succinate semialdehyde-thiamin diphosphate anion -> 2-Succinyl-6-hydroxy-2,4-cyclohexadiene-1-carboxylate + Pyruvate + Thiamine diphosphate | cytosol | - | WP_067528207.1 | -
SUCBZS: O-succinylbenzoate-CoA synthase | 2-Succinyl-6-hydroxy-2,4-cyclohexadiene-1-carboxylate -> H2O + O-Succinylbenzoate | cytosol | 4.2.1.113 | WP_067516205.1 or WP_067520894.1 | -
SUCBZL: O-succinylbenzoate-CoA ligase | ATP + CoA + O-Succinylbenzoate -> AMP + Diphosphate + O-Succinylbenzoyl-CoA | cytosol | 6.2.1.26 | WP_067528225.1 or WP_084522044.1 | -
NPHS: Naphthoate synthase | O-Succinylbenzoyl-CoA -> CoA + 1,4-Dihydroxy-2-naphthoate | cytosol | 4.1.3.36 | WP_067517474.1 or WP_067528216.1 | -
AMMQLT8: S-adenosylmethione:2-demthylmenaquinole methyltransferase (menaquinone 8) | 2-Demethylmenaquinol 8 + S-Adenosyl-L-methionine -> S-Adenosyl-L-homocysteine + H+ + Menaquinol 8 | cytosol | 2.1.1.163 | WP_067518758.1 or WP_067526947.1 or WP_067527550.1 | -
APRAUR: 5-amino-6-(5-phosphoribosylamino)uracil reductase | 5-Amino-6-(5'-phosphoribosylamino)uracil + H+ + NADPH -> 5-Amino-6-(5'-phosphoribitylamino)uracil + NADP+ | cytosol | 1.1.1.193 | WP_067520072.1 or WP_067524342.1 | -
PMDPHT: Pyrimidine phosphatase | 5-Amino-6-(5'-phosphoribitylamino)uracil + H2O -> 4-(1-D-Ribitylamino)-5-aminouracil + Phosphate | cytosol | 3.1.3.- | - | -
RBFSa: Riboflavin synthase | 4-(1-D-Ribitylamino)-5-aminouracil + 3,4-dihydroxy-2-butanone 4-phosphate -> 6,7-Dimethyl-8-(1-D-ribityl)lumazine + 2 H2O + Phosphate | cytosol | 2.5.1.78 | WP_067523018.1 or (WP_067521681.1 and WP_067521688.1) | -
RBFSb: Riboflavin synthase | 2 6,7-Dimethyl-8-(1-D-ribityl)lumazine -> 4-(1-D-Ribitylamino)-5-aminouracil + Riboflavin | cytosol | 2.5.1.9 | WP_067523018.1 or (WP_067521681.1 and WP_067521688.1) | -
RBFK: Riboflavin kinase | ATP + Riboflavin -> ADP + FMN + H+ | cytosol | 2.7.1.26 | WP_067526255.1 or WP_067529400.1 | -
FMNAT: FMN adenylyltransferase | ATP + FMN + H+ -> FAD + Diphosphate | cytosol | 2.7.7.2 | WP_067529400.1 | -
FMNRx: FMN reductase | FMN + H+ + NADH -> Reduced FMN + NAD+ | cytosol | 1.5.1.42 | WP_067523621.1 or WP_067523627.1 or WP_067525838.1 | -
FMNRx2: FMN reductase | FMN + H+ + NADPH -> Reduced FMN + NADP+ | cytosol | 1.5.1.39 | WP_067523621.1 or WP_067525838.1 | -
ASP1DC: Aspartate 1-decarboxylase | L-Aspartate + H+ -> Beta-Alanine + CO2 | cytosol | 4.1.1.15 | WP_067517299.1 | -
PANTS: Pantothenate synthase | Beta-Alanine + ATP + (R)-Pantoate -> AMP + H+ + (R)-Pantothenate + Diphosphate | cytosol | 6.3.2.1 | WP_067517427.1 | -
PNTK: Pantothenate kinase | ATP + (R)-Pantothenate -> D-4'-Phosphopantothenate + ADP + H+ | cytosol | 2.7.1.33 | WP_067517301.1 or WP_067517861.1 | -
PPNCL2: Phosphopantothenate-cysteine ligase | D-4'-Phosphopantothenate + CTP + L-Cysteine -> N-((R)-4-Phosphopantothenoyl)-L-cysteine + CMP + H+ + Diphosphate | cytosol | 6.3.2.5 | WP_067521656.1 | -
PPCDC: Phosphopantothenoylcysteine decarboxylase | N-((R)-4-Phosphopantothenoyl)-L-cysteine + H+ -> CO2 + Pantetheine 4'-phosphate | cytosol | 4.1.1.36 | WP_067521656.1 | -
PTPATi: Pantetheine-phosphate adenylyltransferase | ATP + H+ + Pantetheine 4'-phosphate -> Dephospho-CoA + Diphosphate | cytosol | 2.7.7.3 | WP_067524811.1 | -
DPCOAK: Dephospho-CoA kinase | ATP + Dephospho-CoA -> ADP + CoA + H+ | cytosol | 2.7.1.24 | WP_084522190.1 | -
ASPO5: L-aspartate oxidase | L-Aspartate + Fumarate -> H+ + Iminoaspartate + Succinate | cytosol | 1.5.99 | WP_084521047.1 | -
QULNS: Quinolinate synthase | Dihydroxyacetone phosphate + Iminoaspartate -> 2 H2O + Phosphate + Quinolinate | cytosol | 2.5.1.72 | WP_067518549.1 | -
NNDPR: Nicotinate-nucleotide diphosphorylase (carboxylating) | 2 H+ + 5-Phospho-alpha-D-ribose 1-diphosphate + Quinolinate -> CO2 + Nicotinate D-ribonucleotide + Diphosphate | cytosol | 2.4.2.19 | WP_067518546.1 | -
BTS2: Biotin synthase (ala-L producing) | L-Cysteine + Dethiobiotin -> L-Alanine + Biotin + 2 H+ | cytosol | - | WP_067518563.1 | -
BTS3r: Biotin synthase | Dethiobiotin + 2 Sulfur <-> Biotin + Hydrogen sulfide | cytosol | 2.8.1.6 | WP_067518563.1 | -
CBIAT: Cobinamide adenyltransferase | ATP + Cobinamide + H+ <-> Adenosyl cobinamide + Inorganic triphosphate | cytosol | 2.5.1.17 | WP_067523861.1 | -
CBLAT: Cob(I)alamin adenosyltransferase | ATP + Cob(I)alamin + H+ <-> Adenosylcobalamin + Inorganic triphosphate | cytosol | 2.5.1.17 | WP_067523861.1 | -
CBIAT_DELETE: Cobinamide adenyltransferase | ATP + Cobinamide + H2O -> Adenosyl cobinamide + Phosphate + Diphosphate | cytosol | - | - | -
CBLAT_DELETE: Cob(I)alamin adenosyltransferase | ATP + Cob(I)alamin + H2O -> Adenosylcobalamin + Phosphate + Diphosphate | cytosol | 2.5.1.17 | - | -
CHRPL: Chorismate pyruvate lyase | Chorismate -> 4-Hydroxybenzoate + Pyruvate | cytosol | 4.1.3.40 | WP_084522040.1 | -
DB4PS: 3,4-Dihydroxy-2-butanone-4-phosphate synthase | D-Ribulose 5-phosphate -> 3,4-dihydroxy-2-butanone 4-phosphate + Formate + H+ | cytosol | 4.1.99.12 | WP_084521942.1 or WP_084521943.1 | -
E4PD: Erythrose 4-phosphate dehydrogenase | D-Erythrose 4-phosphate + H2O + NAD+ <-> 4-Phospho-D-erythronate + 2 H+ + NADH | cytosol | 1.2.1.72 | - | -
PERD: Erythronate 4-phosphate (4per) dehydrogenase | 4-Phospho-D-erythronate + NAD+ <-> H+ + NADH + 2-Oxo-3-hydroxy-4-phosphobutanoate | cytosol | 1.1.1.290 | - | -
OHPBAT: O-Phospho-4-hydroxy-L-threonine:2-oxoglutarate aminotransferase | L-Glutamate + 2-Oxo-3-hydroxy-4-phosphobutanoate <-> 2-Oxoglutarate + O-Phospho-4-hydroxy-L-threonine | cytosol | 2.6.1.52 | WP_067519702.1 | -
4HTHRS: 4-Hydroxy-L-threonine synthase | H2O + O-Phospho-4-hydroxy-L-threonine -> 4-Hydroxy-L-threonine + Phosphate | cytosol | 4.2.3.1 | WP_067528679.1 | -
4HTHRK: 4-Hydroxy-L-threonine kinase | 4-Hydroxy-L-threonine + ATP -> ADP + H+ + O-Phospho-4-hydroxy-L-threonine | cytosol | 2.7.1 | - | -
FADRx: FAD reductase | FAD + H+ + NADH -> FADH2 + NAD+ | cytosol | 1.5.1.45 | WP_067517458.1 | -
GDPDPK: GDP diphosphokinase | ATP + GDP -> AMP + H+ + Guanosine 3',5'-bis(diphosphate) | cytosol | 2.7.6.5 | - | -
PPGPPDP: Guanosine-3',5'-bis(diphosphate) 3'-diphosphatase | H2O + Guanosine 3',5'-bis(diphosphate) -> GDP + Diphosphate | cytosol | 3.1.7.2 | WP_067518108.1 | -
GTHOr: Glutathione oxidoreductase | Oxidized glutathione + H+ + NADPH <-> 2 Reduced glutathione + NADP+ | cytosol | 1.8.1.7 | WP_084522212.1 | -
GTPCI: GTP cyclohydrolase I | GTP + H2O -> 2-Amino-4-hydroxy-6-(erythro-1,2,3-trihydroxypropyl)dihydropteridine triphosphate + Formate + H+ | cytosol | 3.5.4.16 | WP_067517277.1 | -
DNTPPA: Dihydroneopterin triphosphate pyrophosphatase | 2-Amino-4-hydroxy-6-(erythro-1,2,3-trihydroxypropyl)dihydropteridine triphosphate + H2O -> Dihydroneopterin monophosphate + H+ + Diphosphate | cytosol | 3.6.1.67 | WP_067516886.1 or WP_067526563.1 or WP_084521039.1 | -
DNMPPA: Dihydroneopterin monophosphate dephosphorylase | Dihydroneopterin monophosphate + H2O -> Dihydroneopterin + Phosphate | cytosol | 3.6.1.- | WP_067517145.1 or WP_067523141.1 or WP_067526563.1 | -
DHNPA2r: Dihydroneopterin aldolase reversible | Dihydroneopterin <-> 6-hydroxymethyl dihydropterin + Glycolaldehyde | cytosol | 4.1.2.25 | WP_084520950.1 | -
HPPK2: 6-hydroxymethyl-dihydropterin pyrophosphokinase | 6-hydroxymethyl dihydropterin + ATP -> 6-hydroxymethyl-dihydropterin pyrophosphate + AMP + H+ | cytosol | 2.7.6.3 | - | -
GTPDPK: GTP diphosphokinase | ATP + GTP -> AMP + Guanosine 3'-diphosphate 5'-triphosphate + H+ | cytosol | 2.7.6.5 | WP_067521502.1 or WP_084521669.1 | -
GDPTPDP: Guanosine 3'-diphosphate 5'-triphosphate 3'-diphosphatase | Guanosine 3'-diphosphate 5'-triphosphate + H2O -> GTP + Diphosphate | cytosol | 3.1.7.2 | WP_067518108.1 | -
HMPK1: Hydroxymethylpyrimidine kinase (ATP) | 4-Amino-5-hydroxymethyl-2-methylpyrimidine + ATP -> 4-Amino-2-methyl-5-phosphomethylpyrimidine + ADP + H+ | cytosol | 2.7.1.49 | WP_067528870.1 | -
PMPK: Phosphomethylpyrimidine kinase | 4-Amino-2-methyl-5-phosphomethylpyrimidine + ATP -> 2-Methyl-4-amino-5-hydroxymethylpyrimidine diphosphate + ADP | cytosol | 2.7.4.7 | WP_067528870.1 | -
ICHORS: Isochorismate synthase | Chorismate <-> Isochorismate | cytosol | 5.4.4.2 | WP_067516040.1 | -
ICHORT: Isochorismatase | H2O + Isochorismate -> 2,3-Dihydro-2,3-dihydroxybenzoate + Pyruvate | cytosol | 3.3.2.1 | WP_067527816.1 or WP_067527819.1 | -
DHBD: 2,3-dihydro-2,3-dihydroxybenzoate dehydrogenase | 2,3-Dihydro-2,3-dihydroxybenzoate + NAD+ <-> 2,3-Dihydroxybenzoate + H+ + NADH | cytosol | 1.3.1.28 | WP_067527818.1 | -
DHBS: 2,3-dihydroxybenzoate adenylate synthase | 2,3-Dihydroxybenzoate + ATP + H+ -> (2,3-Dihydroxybenzoyl)adenylate + Diphosphate | cytosol | 2.7.7.58 | WP_067527817.1 | -
ENTCS: Enterochelin synthase | 3 (2,3-Dihydroxybenzoyl)adenylate + 3 L-seryl-AMP -> 6 AMP + Enterochelin + 9 H+ | cytosol | - | WP_067523058.1 or WP_067529413.1 or WP_084521131.1 | -
ENTCS_1: Enterochelin synthase | 3 (2,3-Dihydroxybenzoyl)adenylate + 3 L-seryl-AMP -> 6 AMP + Enterochelin + 6 H+ | cytosol | - | WP_067529413.1 | -
MOHMT: 3-methyl-2-oxobutanoate hydroxymethyltransferase | 3-Methyl-2-oxobutanoate + H2O + 5,10-Methylenetetrahydrofolate -> 2-Dehydropantoate + 5,6,7,8-Tetrahydrofolate | cytosol | 2.1.2.11 | WP_067519173.1 | -
DPR: 2-dehydropantoate 2-reductase | 2-Dehydropantoate + H+ + NADPH -> NADP+ + (R)-Pantoate | cytosol | 1.1.1.169 | WP_067522815.1 or WP_067526177.1 | -
NADDP: NAD diphosphatase | H2O + NAD+ -> AMP + 2 H+ + NMN | cytosol | 3.6.1.9 | WP_067522946.1 or WP_084521788.1 | -
NMNN: NMN nucleosidase | H2O + NMN -> H+ + Nicotinamide + Alpha-D-Ribose 5-phosphate | cytosol | 3.2.2.14 | - | -
NNAM: Nicotinamidase | H2O + Nicotinamide -> Nicotinate + Ammonium | cytosol | 3.5.1.19 | WP_067520452.1 or WP_067525519.1 | -
NAMNPP: Nicotinic acid mononucleotide pyrophosphorylase | ATP + H2O + Nicotinate + 5-Phospho-alpha-D-ribose 1-diphosphate -> ADP + Nicotinate D-ribonucleotide + Phosphate + Diphosphate | cytosol | 6.3.4.21 | WP_067525521.1 | -
NADK: NAD kinase | ATP + NAD+ -> ADP + H+ + NADP+ | cytosol | 2.7.1.23 | WP_067526809.1 | -
NADS1: NAD synthase (nh3) | ATP + Deamino-NAD+ + Ammonium -> AMP + H+ + NAD+ + Diphosphate | cytosol | 6.3.1.5 | WP_067525170.1 or WP_084521117.1 | -
RNMK: Ribosylnicotinamide kinase | ATP + N Ribosylnicotinamide C11H15N2O5 -> ADP + H+ + NMN | cytosol | 2.7.1.22 | WP_084521699.1 | -
SERASr: (L-seryl)adenylate synthase | ATP + H+ + L-Serine <-> Diphosphate + L-seryl-AMP | cytosol | - | WP_084521254.1 | -
CPPPGO: Coproporphyrinogen oxidase (O2 required) | Coproporphyrinogen III + 2 H+ + O2 -> 2 CO2 + 2 H2O + Protoporphyrinogen IX | cytosol | 1.3.3.3 | WP_084521672.1 | -
PPPGO: Protoporphyrinogen oxidase (aerobic) | 1.5 O2 + Protoporphyrinogen IX -> 3 H2O + Protoporphyrin | cytosol | 1.3.3.4 | WP_067524411.1 or WP_084522127.1 | -
FCLT: Ferrochelatase | Fe2+ + Protoporphyrin -> 2 H+ + Protoheme | cytosol | 4.99.1.1 | WP_067520076.1 | -
G1SAT: Glutamate-1-semialdehyde aminotransferase | L-Glutamate 1-semialdehyde <-> 5-Amino-4-oxopentanoate | cytosol | 5.4.3.8 | WP_067522612.1 or WP_067528282.1 | -
PPBNGS: Porphobilinogen synthase | 2 5-Amino-4-oxopentanoate -> H+ + 2 H2O + Porphobilinogen | cytosol | 4.2.1.24 | WP_067528293.1 or WP_067529557.1 | -
HMBS: Hydroxymethylbilane synthase | H2O + 4 Porphobilinogen -> Hydroxymethylbilane + 4 Ammonium | cytosol | 4.3.1.8 | WP_067528314.1 or WP_067529579.1 | -
UPP3S: Uroporphyrinogen-III synthase | Hydroxymethylbilane -> H2O + Uroporphyrinogen III | cytosol | 4.2.1.75 | WP_067528295.1 | -
UPP3MT: Uroporphyrinogen methyltransferase | 2 S-Adenosyl-L-methionine + Uroporphyrinogen III -> 2 S-Adenosyl-L-homocysteine + Dihydrosirohydrochlorin + H+ | cytosol | 2.1.1.107 | WP_084521715.1 | -
SHCHD2: Sirohydrochlorin dehydrogenase (NAD) | Dihydrosirohydrochlorin + NAD+ -> H+ + NADH + Sirohydrochlorin | cytosol | 1.3.1.76 | WP_084521715.1 | -
SHCHF: Sirohydrochlorin ferrochelatase | Fe2+ + Sirohydrochlorin -> 3 H+ + Siroheme | cytosol | 4.99.1.4 | WP_084521715.1 | -
SHCHD3 | Dihydrosirohydrochlorin + NAD+ -> H+ + NADH + Sirohydrochlorin 2 | cytosol | - | WP_084521715.1 | -
UPPDC1: Uroporphyrinogen decarboxylase (uroporphyrinogen III) | 4 H+ + Uroporphyrinogen III -> 4 CO2 + Coproporphyrinogen III | cytosol | 4.1.1.37 | WP_067524413.1 | -
GLUTRR: Glutamyl-tRNA reductase | L-Glutamyl-tRNA(Glu) + H+ + NADPH -> L-Glutamate 1-semialdehyde + NADP+ + TRNA (Glu) | cytosol | 1.2.1.70 | WP_067528297.1 | -
GLUTRS: Glutamyl-tRNA synthetase | ATP + L-Glutamate + TRNA (Glu) -> AMP + L-Glutamyl-tRNA(Glu) + Diphosphate | cytosol | 6.1.1.24 | WP_067516986.1 | -

Genes: WP_067528679.1, WP_067519834.1, WP_067521601.1, WP_067518758.1, WP_067526947.1, WP_067527550.1, WP_067516610.1, WP_067520072.1, WP_067524342.1, WP_067517299.1, WP_084521047.1, WP_067518563.1, WP_067523861.1, WP_067518396.1, WP_084522040.1, WP_084521672.1, WP_084521942.1, WP_084521943.1, WP_067527818.1, WP_067527817.1, WP_067518335.1, WP_067523687.1, WP_067528238.1, WP_084520950.1, WP_067517686.1, WP_084520949.1, WP_067519601.1, WP_084521065.1, WP_067517831.1, WP_067529196.1, WP_067517145.1, WP_067523141.1, WP_067526563.1, WP_067516886.1, WP_084521039.1, WP_084522190.1, WP_067522815.1, WP_067526177.1, WP_067523966.1, WP_067524418.1, WP_067523058.1, WP_067529413.1, WP_084521131.1, WP_067517458.1, WP_067520076.1, WP_067529400.1, WP_067523621.1, WP_067523627.1, WP_067525838.1, WP_067522612.1, WP_067528282.1, WP_067518108.1, WP_067528297.1, WP_067516986.1, WP_067517864.1, WP_084522212.1, WP_067517277.1, WP_067521502.1, WP_084521669.1, WP_067528314.1, WP_067529579.1, WP_067528870.1, WP_067529283.1, WP_067516040.1, WP_067527816.1, WP_067527819.1, WP_067526407.1, WP_067528450.1, WP_067523959.1, WP_067524514.1, WP_067517440.1, WP_084520965.1, WP_067519173.1, WP_067522946.1, WP_084521788.1, WP_067526809.1, WP_067525170.1, WP_084521117.1, WP_067525521.1, WP_067520452.1, WP_067525519.1, WP_067518546.1, WP_067517474.1, WP_067528216.1, WP_067528169.1, WP_067519702.1, WP_067520963.1, WP_067520966.1, WP_084521517.1, WP_067528207.1, WP_067517427.1, WP_067519707.1, WP_067517301.1, WP_067517861.1, WP_067528293.1, WP_067529557.1, WP_067521656.1, WP_067524411.1, WP_084522127.1, WP_067524811.1, WP_067516691.1, WP_067518549.1, WP_067526255.1, WP_067523018.1, WP_067521681.1, WP_067521688.1, WP_084521699.1, WP_084521254.1, WP_084521715.1, WP_067528225.1, WP_084522044.1, WP_067516205.1, WP_067520894.1, WP_067528883.1, WP_067528895.1, WP_067525071.1, WP_067528885.1, WP_067528295.1, WP_067524413.1